Pathway: excitatory synaptic transmission pathway
Species: Heterocephalus glaber
Database: Rat Genome Database Pathway Ontology annotations
Description: Synaptic transmission, or neurotransmission is the pathway of neuron-to-neuron signaling via the chemical synapse and mediated by neurotransmitters. Their effect can be excitatory or inhibitory and many neurotransmitters can exert either effect. The major excitatory neurotransmitter is the amino acid glutamate.
Identifier: PW:0000455
Parent terms: is a neuron-to-neuron signaling pathway via the chemical synapse
Child terms with annotated genes: long term potentiation (10); long term depression (2)
Evidence codes: ISO sequence orthology

Genes annotated directly (10):
- Drd4 (dopamine receptor D4): ISO PMID:17314300
- Grin3b (glutamate ionotropic receptor NMDA type subunit 3B): ISO PMID:11823786
- Grin1 (glutamate ionotropic receptor NMDA type subunit 1): ISO PMID:16477151
- Kcnd3 (potassium voltage-gated channel subfamily D member 3): ISO PMID:16141270
- Kcnd2 (potassium voltage-gated channel subfamily D member 2): ISO PMID:16141270
- Grin2b (glutamate ionotropic receptor NMDA type subunit 2B): ISO PMID:16477151
- Kcnd1 (potassium voltage-gated channel subfamily D member 1): ISO PMID:16141270
- Grin3a (glutamate ionotropic receptor NMDA type subunit 3A): ISO PMID:16477151
- Grin2a (glutamate ionotropic receptor NMDA type subunit 2A): ISO PMID:16477151
- Drd2 (dopamine receptor D2): ISO PMID:17314300

Further genes annotated to more specific terms (6):
Agt Egr1 Grik1 Gsk3b Lnpep Ptk2
